EMBL GEMs Massilia alkalitolerans DSM 17462: Arginine and proline metabolism
Organism: Massilia alkalitolerans DSM 17462
34 reactions and 31 genes.
The model file names no subsystems; reactions are grouped by the subsystem or pathway that their identifiers have in BiGG, VMH, KEGG or MetaCyc, so a group may be only a fragment of its pathway.

- N2-Acetyl-L-ornithine + H2O -> Acetate + Ornithine in the cytosol. Acetylornithine deacetylase (EC 3.5.1.16), no gene assigned.
- Carbamoyl phosphate + Ornithine <-> L-Citrulline + H+ + Phosphate in the cytosol. Ornithine carbamoyltransferase (EC 2.1.3.3), encoded by WP_027866211.1.
- L-Aspartate + ATP + L-Citrulline -> AMP + N(omega)-(L-Arginino)succinate + H+ + Diphosphate in the cytosol. Argininosuccinate synthase (EC 6.3.4.5), encoded by WP_027866212.1.
- N(omega)-(L-Arginino)succinate <-> L-Arginine + Fumarate in the cytosol. Argininosuccinate lyase (EC 4.3.2.1), encoded by WP_027865573.1.
- L-Arginine + H+ -> Agmatine + CO2 in the cytosol. Arginine decarboxylase (EC 4.1.1.19), encoded by WP_027867558.1.
- L-Arginine + Pyruvate <-> L-Alanine + 2-Oxoarginine in the cytosol. L Arginine pyruvate transaminase (EC 2.6.1.84), encoded by WP_036214214.1.
- H+ + 2-Oxoarginine -> CO2 + 4-Guanidinobutanal in the cytosol. Oxoarginine decarboxylase (EC 4.1.1.75), no gene assigned.
- H2O + NAD+ + 4-Guanidinobutanal -> 2 H+ + NADH + 4 Guanidinobutanoate in the cytosol. 4 Guanidinobutanoate (EC 1.2.1.54), encoded by WP_027866590.1.
- H2O + 4 Guanidinobutanoate -> 4-Aminobutanoate + Urea in the cytosol. 4-Guanidinobutanoate amidinohydrolase (EC 3.5.3.7), no gene assigned.
- 4-Aminobutanoate + 2-Oxoglutarate -> L-Glutamate + Succinic semialdehyde in the cytosol. 4-aminobutyrate transaminase (EC 2.6.1.19), no gene assigned.
- Acetyl-CoA + L-Glutamate -> N-Acetyl-L-glutamate + CoA + H+ in the cytosol. N-acetylglutamate synthase (EC 2.3.1.1), encoded by WP_027864370.1 or WP_027866011.1.
- N-Acetyl-L-glutamate + ATP -> N-Acetyl-L-glutamyl 5-phosphate + ADP in the cytosol. Acetylglutamate kinase (EC 2.7.2.8), encoded by WP_051306276.1.
- N-Acetyl-L-glutamate 5-semialdehyde + NADP+ + Phosphate <-> N-Acetyl-L-glutamyl 5-phosphate + H+ + NADPH in the cytosol. N-acetyl-g-glutamyl-phosphate reductase (EC 1.2.1.38), encoded by WP_027865809.1.
- N2-Acetyl-L-ornithine + 2-Oxoglutarate <-> N-Acetyl-L-glutamate 5-semialdehyde + L-Glutamate in the cytosol. Acetylornithine transaminase (EC 2.6.1.11), encoded by WP_027864942.1.
- ATP + L-Glutamate -> ADP + L-Glutamate 5-phosphate in the cytosol. Glutamate 5-kinase (EC 2.7.2.11), encoded by WP_036214371.1.
- L-Glutamate 5-phosphate + H+ + NADPH -> L-Glutamate 5-semialdehyde + NADP+ + Phosphate in the cytosol. Glutamate-5-semialdehyde dehydrogenase (EC 1.2.1.41), encoded by WP_027866540.1.
- L-Glutamate 5-semialdehyde -> 1-Pyrroline-5-carboxylate + H+ + H2O in the cytosol. L-glutamate 5-semialdehyde dehydratase (spontaneous), spontaneous (no gene).
- 1-Pyrroline-5-carboxylate + 2 H2O + NAD+ -> L-Glutamate + H+ + NADH in the cytosol. 1-pyrroline-5-carboxylate dehydrogenase (EC 1.5.1.12), encoded by WP_027864664.1.
- 1-Pyrroline-5-carboxylate + 2 H+ + NADPH -> NADP+ + L-Proline in the cytosol. Pyrroline-5-carboxylate reductase (EC 1.5.1.2), encoded by WP_027866976.1.
- FAD + L-Proline -> 1-Pyrroline-5-carboxylate + FADH2 + H+ in the cytosol. Proline dehydrogenase (EC 1.5.99.8), encoded by WP_027864664.1.
- H2O + NAD+ + Succinic semialdehyde -> 2 H+ + NADH + Succinate in the cytosol. Succinate-semialdehyde dehydrogenase (NAD) (EC 1.2.1.24), encoded by WP_027863928.1.
- H2O + NADP+ + Succinic semialdehyde -> 2 H+ + NADPH + Succinate in the cytosol. Succinate-semialdehyde dehydrogenase (NADP) (EC 1.2.1.79), encoded by WP_027863928.1.
- L-Arginine + Succinyl-CoA -> CoA + H+ + N2-Succinyl-L-arginine in the cytosol. Arginine succinyltransferase (EC 2.3.1.109), encoded by WP_027864944.1 or (WP_027864943.1 and WP_027864944.1).
- 2 H+ + 2 H2O + N2-Succinyl-L-arginine -> CO2 + 2 Ammonium + N2-Succinyl-L-ornithine in the cytosol. Succinylarginine dihydrolase (EC 3.5.3.23), encoded by WP_027864942.1 or WP_027864946.1.
- 2-Oxoglutarate + N2-Succinyl-L-ornithine -> L-Glutamate + N2-Succinyl-L-glutamate 5-semialdehyde in the cytosol. Succinylornithine transaminase (EC 2.6.1.81), encoded by WP_027864942.1.
- H2O + NAD+ + N2-Succinyl-L-glutamate 5-semialdehyde -> 2 H+ + NADH + N2-Succinyl-L-glutamate in the cytosol. Succinylglutamic semialdehyde dehydrogenase (EC 1.2.1.71), encoded by WP_027864945.1.
- H2O + N2-Succinyl-L-glutamate -> L-Glutamate + Succinate in the cytosol. Succinylglutamate desuccinylase (EC 3.5.1.96), encoded by WP_027864948.1.
- S-Adenosyl-L-methionine + H+ -> S-Adenosylmethioninamine + CO2 in the cytosol. Adenosylmethionine decarboxylase (EC 4.1.1.50), encoded by WP_027866817.1.
- S-Adenosylmethioninamine + Putrescine -> 5-Methylthioadenosine + H+ + Spermidine in the cytosol. Spermidine synthase (EC 2.5.1.16), encoded by WP_027864971.1 or WP_027866813.1 or WP_027867288.1.
- 5-Methylthioadenosine + H2O -> 5-Methylthio-D-ribose + Adenine in the cytosol. Methylthioadenosine nucleosidase (EC 3.2.2.9), encoded by WP_027864662.1.
- H2O + L-Prolinylglycine -> Glycine + L-Proline in the cytosol. Aminopeptidase (pro-gly), encoded by WP_027866247.1 or WP_027867792.1.
- 2 ATP + L-Glutamine + H2O + Bicarbonate -> 2 ADP + Carbamoyl phosphate + L-Glutamate + 2 H+ + Phosphate in the cytosol. Carbamoyl-phosphate synthase (glutamine-hydrolysing) (EC 6.3.5.5), encoded by WP_027865015.1 or WP_027865016.1 or (WP_027865015.1 and WP_027865016.1).
- 2-Oxoglutarate + Putrescine -> 4-Aminobutanal + L-Glutamate in the cytosol. Putrescine Transaminase (EC 2.6.1.82), no gene assigned.
- 4-Aminobutanal + H2O + NAD+ -> 4-Aminobutanoate + 2 H+ + NADH in the cytosol. Aminobutyraldehyde dehydrogenase (EC 1.2.1.3), encoded by WP_027865950.1.